Pathway: Amino sugar and nucleotide sugar metabolism - Ailuropoda melanoleuca (giant panda)
KEGG pathway aml00520
Organism: Ailuropoda melanoleuca (giant panda) (Eukaryotes > Animals > Mammals > Carnivora)
Derived from the reference map by orthology, which does not show that the pathway is active here.
Class: Metabolism > Carbohydrate metabolism

UDP-GlcNAc biosynthesis, eukaryotes, Fru-6P => UDP-GlcNAc (module M00892, complete in this genome):
Step 1: D-Fructose 6-phosphate => D-Glucosamine 6-phosphate. L-Glutamine + D-Fructose 6-phosphate <=> L-Glutamate + D-Glucosamine 6-phosphate (R00768, EC 2.6.1.16). Catalysed by glutamine---fructose-6-phosphate transaminase (isomerizing): GFPT2 (100478011).
Step 2: D-Glucosamine 6-phosphate => N-Acetyl-D-glucosamine 6-phosphate. Acetyl-CoA + D-Glucosamine 6-phosphate <=> CoA + N-Acetyl-D-glucosamine 6-phosphate (R02058, EC 2.3.1.4). Catalysed by glucosamine-phosphate N-acetyltransferase: GNPNAT1 (100474503).
Step 3: N-Acetyl-D-glucosamine 6-phosphate <=> N-Acetyl-alpha-D-glucosamine 1-phosphate (R08193, EC 5.4.2.3). Catalysed by phosphoacetylglucosamine mutase: PGM3 (100464264).
Step 4: N-Acetyl-alpha-D-glucosamine 1-phosphate => UDP-N-acetyl-alpha-D-glucosamine. UTP + N-Acetyl-alpha-D-glucosamine 1-phosphate <=> Diphosphate + UDP-N-acetyl-alpha-D-glucosamine (R00416, EC 2.7.7.23). Catalysed by UDP-N-acetylglucosamine/UDP-N-acetylgalactosamine diphosphorylase: UAP1 (100477971), UAP1L1 (100477861).

UDP-Glc biosynthesis, Glc => UDP-Glc (module M00549, complete in this genome):
Step 1: alpha-D-Glucose => alpha-D-Glucose 6-phosphate. ATP + alpha-D-Glucose <=> ADP + alpha-D-Glucose 6-phosphate (R01786, EC 2.7.1.1, 2.7.1.2). Catalysed by hexokinase: HK3 (100483014), HK1 (100483319), HK2 (100470774), HKDC1 (100475939); glucokinase: GCK (100475738).
Step 2: alpha-D-Glucose 6-phosphate <=> D-Glucose 1-phosphate. D-Glucose 1-phosphate <=> alpha-D-Glucose 6-phosphate (R00959, EC 5.4.2.2). Catalysed by phosphoglucomutase: PGM1 (100475139); phosphoglucomutase / phosphopentomutase: PGM2 (100470032).
Step 3: D-Glucose 1-phosphate <=> UDP-glucose. UTP + D-Glucose 1-phosphate <=> Diphosphate + UDP-glucose (R00289, EC 2.7.7.9). Catalysed by UTP--glucose-1-phosphate uridylyltransferase: UGP2 (100484294).

GDP-Man biosynthesis, Man => GDP-Man (module M01015, complete in this genome):
Step 1: D-Mannose => D-Mannose 6-phosphate. ATP + D-Mannose <=> ADP + D-Mannose 6-phosphate (R01326, EC 2.7.1.1). Catalysed by hexokinase: HK3, HK1, HK2, HKDC1.
Step 2: D-Mannose 6-phosphate <=> D-Mannose 1-phosphate (R01818, EC 5.4.2.8). Catalysed by phosphomannomutase: PMM2 (100469335), PMM1 (100480716).
Step 3: D-Mannose 1-phosphate <=> GDP-mannose. GTP + D-Mannose 1-phosphate <=> Diphosphate + GDP-mannose (R00885, EC 2.7.7.13). Catalysed by mannose-1-phosphate guanylyltransferase: GMPPB (100474972), GMPPA (100467258).

UDP-Gal biosynthesis, Gal => UDP-Gal (module M00554, complete in this genome):
Step 1: alpha-D-Galactose => alpha-D-Galactose 1-phosphate. ATP + alpha-D-Galactose <=> ADP + alpha-D-Galactose 1-phosphate (R01092, EC 2.7.1.6). Catalysed by galactokinase: GALK1 (100470353), GALK2 (100474626).
Step 2: alpha-D-Galactose 1-phosphate <=> UDP-alpha-D-galactose. UDP-glucose + alpha-D-Galactose 1-phosphate <=> D-Glucose 1-phosphate + UDP-alpha-D-galactose (R00955, EC 2.7.7.12). Catalysed by UDPglucose--hexose-1-phosphate uridylyltransferase: IL11RA (100481047).

UDP-Xyl/L-Ara biosynthesis, UDP-Glc => UDP-Xyl => UDP-L-Ala (module M00997, partly present):
Step 1: UDP-glucose => UDP-glucuronate. UDP-glucose + H2O + 2 NAD+ <=> UDP-glucuronate + 2 NADH + 2 H+ (R00286, EC 1.1.1.22). Catalysed by UDPglucose 6-dehydrogenase: UGDH (100466428).
Step 2: UDP-glucuronate => UDP-D-xylose. UDP-glucuronate <=> UDP-D-xylose + CO2 (R01384, EC 4.1.1.35). Catalysed by UDP-glucuronate decarboxylase: UXS1 (100475692).
Step 3: UDP-D-xylose <=> UDP-L-arabinose. Reaction R01473. No gene is listed for this step.

Further reactions:
- N-Acetyl-alpha-D-galactosamine 1-phosphate <=> UDP-N-acetyl-D-galactosamine. UTP + N-Acetyl-alpha-D-galactosamine 1-phosphate <=> Diphosphate + UDP-N-acetyl-D-galactosamine (R10183, EC 2.7.7.83). Catalysed by UDP-N-acetylglucosamine/UDP-N-acetylgalactosamine diphosphorylase: UAP1, UAP1L1.
- N-Acetyl-D-glucosamine => N-Acetyl-D-glucosamine 6-phosphate. ATP + N-Acetyl-D-glucosamine <=> ADP + N-Acetyl-D-glucosamine 6-phosphate (R01201, EC 2.7.1.59). Catalysed by N-acetylglucosamine kinase: NAGK (100466225).
- D-Fructose 6-phosphate <=> D-Mannose 6-phosphate. D-Mannose 6-phosphate <=> D-Fructose 6-phosphate (R00772, EC 5.3.1.8). Catalysed by mannose-6-phosphate isomerase: MPI (100471776).
- UDP-glucose <=> UDP-alpha-D-galactose (R00291, EC 5.1.3.2). Catalysed by UDP-glucose 4-epimerase: GALE (100477025).
- L-Fucose => L-Fucose 1-phosphate. ATP + L-Fucose <=> ADP + L-Fucose 1-phosphate (R03161, EC 2.7.1.52). Catalysed by fucokinase: FCSK (100481849).
- D-Glucosamine 6-phosphate => D-Fructose 6-phosphate. D-Glucosamine 6-phosphate + H2O <=> D-Fructose 6-phosphate + Ammonia (R00765, EC 3.5.99.6). Catalysed by glucosamine-6-phosphate deaminase: GNPDA1 (100464384), GNPDA2 (100466585).
- Chitin => N-Acetyl-D-glucosamine. Chitin + H2O <=> N-Acetyl-D-glucosamine + Chitin (R01206, EC 3.2.1.14). Catalysed by chitinase: CHI3L1 (100463596), CHIA (100474748), CHIT1 (100482530).
- N-Acetyl-D-glucosamine <=> N-Acetyl-D-mannosamine (R01207, EC 5.1.3.8). Catalysed by N-acylglucosamine 2-epimerase: RENBP (100463776).
- N-Acetyl-D-mannosamine => N-Acetyl-D-mannosamine 6-phosphate. ATP + N-Acetyl-D-mannosamine <=> ADP + N-Acetyl-D-mannosamine 6-phosphate (R02705, EC 2.7.1.60). Catalysed by bifunctional UDP-N-acetylglucosamine 2-epimerase / N-acetylmannosamine kinase: GNE (100481169).
- N-Acetyl-D-glucosamine 6-phosphate => D-Glucosamine 6-phosphate. N-Acetyl-D-glucosamine 6-phosphate + H2O <=> D-Glucosamine 6-phosphate + Acetate (R02059, EC 3.5.1.25). Catalysed by N-acetylglucosamine-6-phosphate deacetylase: AMDHD2 (100473051).
- D-Glucosamine => D-Glucosamine 6-phosphate. ATP + D-Glucosamine <=> ADP + D-Glucosamine 6-phosphate (R01961, EC 2.7.1.1). Catalysed by hexokinase: HK3, HK1, HK2, HKDC1.
- Chitin => Chitobiose. Chitin + H2O <=> Chitobiose + Chitin (R02334, EC 3.2.1.14). Catalysed by chitinase: CHI3L1, CHIA, CHIT1.
- Chitobiose => N-Acetyl-D-glucosamine. Chitobiose + H2O <=> 2 N-Acetyl-D-glucosamine (R00022, EC 3.2.1.52). Catalysed by hexosaminidase: HEXA (100474638), HEXB (100465984).
- alpha-D-Glucose 6-phosphate <=> beta-D-Fructose 6-phosphate (R02740, EC 5.3.1.9). Catalysed by glucose-6-phosphate isomerase: GPI (100472693).
- alpha-D-Glucose 6-phosphate <=> D-Fructose 6-phosphate (R13199, EC 5.3.1.9). Catalysed by glucose-6-phosphate isomerase: GPI.
- GDP-L-fucose <=> GDP-4-dehydro-6-deoxy-D-mannose. GDP-L-fucose + NADP+ <=> GDP-4-dehydro-6-deoxy-D-mannose + NADPH + H+ (R05692, EC 1.1.1.271). Catalysed by GDP-L-fucose synthase: GFUS (100474809).
- D-Fructose => D-Fructose 6-phosphate. ATP + D-Fructose <=> ADP + D-Fructose 6-phosphate (R00760, EC 2.7.1.1). Catalysed by hexokinase: HK3, HK1, HK2, HKDC1.
- N-Acetyl-D-galactosamine => N-Acetyl-alpha-D-galactosamine 1-phosphate. N-Acetyl-D-galactosamine + ATP <=> N-Acetyl-alpha-D-galactosamine 1-phosphate + ADP (R08967, EC 2.7.1.157). Catalysed by N-acetylgalactosamine kinase: GALK2.

Other genes on the map:
- NANS (100471912): N-acetylneuraminic acid synthase [K05304; EC 2.5.1.56, 2.5.1.57, 2.5.1.132]
- 100467462: n-acylneuraminate-9-phosphatase-like [K01097; EC 3.1.3.29]
- NPL (100469753): n-acetylneuraminate lyase-like [K01639; EC 4.1.3.3]
- CMAS (100464890): n-acylneuraminate cytidylyltransferase-like [K00983, K21749; EC 2.7.7.43, 2.7.7.43, 2.7.7.92]
- 100468655: cytidine monophosphate-N-acetylneuraminic acid hydroxylase-like [K08080; EC 1.14.18.2]
- CYB5R3 (100475004): NADH-cytochrome b5 reductase 3-like [K00326; EC 1.6.2.2]
- CYB5R2 (100477047): NADH-cytochrome b5 reductase 2-like [K00326; EC 1.6.2.2]
- CYB5R1 (100481522): NADH-cytochrome b5 reductase 1-like [K00326; EC 1.6.2.2]
- GMDS (100473193): GDP-mannose 4,6-dehydratase [K01711; EC 4.2.1.47]

Compounds on the reference map, across all species:
UDP-glucose; D-Glucose; UDP-N-acetyl-alpha-D-glucosamine; UDP-alpha-D-galactose; D-Fructose 6-phosphate; D-Fructose; GDP-mannose; D-Glucose 1-phosphate; CMP-N-acetylneuraminate; N-Acetyl-D-glucosamine; D-Mannose; UDP-glucuronate; D-Xylose; UDP-D-xylose; D-Glucuronate; UDP-N-acetyl-D-galactosamine; D-Arabinose; L-Arabinose; alpha-D-Glucose; N-Acetylneuraminate; D-Mannose 6-phosphate; GDP-L-fucose; D-Glucosamine; D-Galacturonate; D-Glucosamine 6-phosphate; N-Acetyl-D-glucosamine 6-phosphate; GDP-glucose; alpha-D-Galactose 1-phosphate; Chitin; ADP-glucose; CDP-glucose; UDP-D-galacturonate; D-Mannose 1-phosphate; N-Acetyl-D-mannosamine; alpha-D-Glucose 6-phosphate; Pectin; Chitosan; UDP-L-arabinose; GDP-D-mannuronate; alpha-D-Galactose; Ferricytochrome b5; Ferrocytochrome b5; L-Fucose; UDP-N-acetylmuramate; N-Acetyl-D-galactosamine; UDP-N-acetyl-D-mannosamine; CDP-4-dehydro-6-deoxy-D-glucose; GDP-4-dehydro-6-deoxy-D-mannose; UDP-apiose; Chitobiose; CDP-abequose; UDP-L-rhamnose; GDP-L-galactose; 1,4-beta-D-Xylan; Arabinan; N-Acetylmuramate; GDP-6-deoxy-D-talose; L-Fucose 1-phosphate; GDP-6-deoxy-D-mannose; N-Glycoloyl-neuraminate; CDP-3,6-dideoxy-D-glucose; CDP-3,6-dideoxy-D-mannose; CMP-N-glycoloylneuraminate; UDP-alpha-D-galactofuranose; beta-L-Arabinose 1-phosphate; 1-Phospho-alpha-D-galacturonate; UDP-4-dehydro-6-deoxy-D-glucose; N-Acetyl-D-mannosamine 6-phosphate; CDP-4-dehydro-3,6-dideoxy-D-glucose; N-Acetyl-alpha-D-glucosamine 1-phosphate; UDP-N-acetyl-2-amino-2-deoxy-D-glucuronate; UDP-2-acetamido-4-dehydro-2,6-dideoxyglucose; UDP-2-acetamido-4-amino-2,4,6-trideoxy-alpha-D-glucose; UDP-N-acetyl-3-(1-carboxyvinyl)-D-glucosamine; D-Glucuronate 1-phosphate; D-Glucosaminide; alpha-D-Glucosamine 1-phosphate; UDP-N-acetyl-D-mannosaminouronate; N-Acetylneuraminate 9-phosphate; D-Galactosamine 6-phosphate; UDP-6-sulfoquinovose; UDP-N-acetyl-D-galactosaminuronic acid; GDP-L-gulose; UDP-L-Ara4N; UDP-L-Ara4FN; UDP-L-Ara4O; Undecaprenyl phosphate alpha-L-Ara4FN; Undecaprenyl phosphate alpha-L-Ara4N; alpha-D-Arabinopyranose 1-phosphate; N-Acetylmuramic acid 6-phosphate; GDP-D-arabinopyranose; CDP-4-dehydro-3,6-dideoxy-D-glucose epimer; CDP-ascarylose; UDP-4-keto-rhamnose; N-Acetyl-alpha-D-galactosamine 1-phosphate; UDP-L-arabinofuranose; UDP-2,3-diacetamido-2,3-dideoxy-alpha-D-glucuronate; UDP-2,3-diacetamido-2,3-dideoxy-alpha-D-mannuronate; 1,6-Anhydro-N-acetyl-beta-muramate; UDP-2-acetamido-2,6-dideoxy-beta-L-arabino-hexos-4-ulose; UDP-4-amino-4,6-dideoxy-N-acetyl-beta-L-altrosamine; UDP-2,4-bis(acetamido)-2,4,6-trideoxy-beta-L-altropyranose; 2,4-Bis(acetamido)-2,4,6-trideoxy-beta-L-altropyranose; Pseudaminic acid; CMP-pseudaminic acid; UDP-N,N'-diacetylbacillosamine; UDP-2-acetamido-3-amino-2,3-dideoxy-alpha-D-glucuronate; UDP-2-acetamido-2-deoxy-alpha-D-ribo-hex-3-uluronate; N,N'-Diacetyllegionaminate; CMP-N,N'-diacetyllegionaminate; 2,4-Diacetamido-2,4,6-trideoxy-D-mannopyranose; GDP-4-amino-4,6-dideoxy-alpha-D-mannose; GDP-4-acetamido-4,6-dideoxy-alpha-D-mannose; 3-Deoxy-D-glycero-D-galacto-non-2-ulopyranosonate; N-Acetylmuramic acid alpha-1-phosphate; 3-Deoxy-D-glycero-D-galacto-non-2-ulopyranosonate 9-phosphate; CMP-3-deoxy-D-glycero-D-galacto-non-2-ulopyranosonate; alpha-D-Galactosamine 1-phosphate

Modules complete in this genome:
- UDP-Glc biosynthesis, Glc => UDP-Glc (M00549)
- UDP-Gal biosynthesis, Gal => UDP-Gal (M00554)
- UDP-GlcNAc biosynthesis, eukaryotes, Fru-6P => UDP-GlcNAc (M00892)
- UDP-GlcNAc biosynthesis, GlcNAc => UDP-GlcNAc (M01003)
- GDP-Man biosynthesis, Man => GDP-Man (M01015)
- GDP-L-Fuc biosynthesis, L-Fuc => GDP-L-Fuc (M01001)
- GDP-Man biosynthesis, Fru-6P => GDP-Man (M01000)

Related pathways:
- Glycolysis / Gluconeogenesis; Pentose and glucuronate interconversions; Fructose and mannose metabolism; Galactose metabolism; Ascorbate and aldarate metabolism; Starch and sucrose metabolism; N-Glycan biosynthesis; Neomycin, kanamycin and gentamicin biosynthesis
